Protein modification > targeting peptide maturation > plastid > plastidic signal peptidase (PLSP/TPP)
Zea mays, MapMan bin assignment (PLAZA 5.0)

Identifier: 18.11.3.4
Parent bin: Protein modification > targeting peptide maturation > plastid

Genes assigned to this bin (6):
LOC103626952 LOC100283156 LOC100284377 LOC100273277 LOC100502377 Zm00001eb058500
